A KEGG organism pathway
Organism: Janthinobacterium rivuli (Prokaryotes > Bacteria > Betaproteobacteria > Janthinobacterium)
Projected from a reference pathway through KEGG orthologs, so not all of it need apply to this organism.

## Genes
- P9875_15560: MBOAT family O-acyltransferase [K19294]
- P9875_19160: MBOAT family protein [K19294]
- P9875_27060: MBOAT family O-acyltransferase [K19294]
- P9875_03985: serine acetyltransferase [K00640; EC 2.3.1.30]
- cysE (P9875_11620): serine O-acetyltransferase [K00640; EC 2.3.1.30]
- P9875_12350: serine acetyltransferase [K00640; EC 2.3.1.30]

This pathway is Exopolysaccharide biosynthesis - Janthinobacterium rivuli.
KEGG pathway jri00543
Class: Metabolism > Glycan biosynthesis and metabolism

Extracellular polysaccharides or exopolysaccharides (EPS) are diverse macromolecules synthesized by microorganisms and secreted into the surrounding environment. Major parts of biofilms for bacterial communities are formed by exopolysaccharides, such as colonic acid, alginate, Psl polysaccharide, poly-N-acetyl-glucosamine and vibrio polysaccharide. Other examples of EPSs include amylovoran and stewartan in plant-pathogenic bacteria, as well as industrially used xanthan.
